A KEGG organism pathway
Organism: Rodentibacter haemolyticus (Prokaryotes > Bacteria > other Gammaproteobacteria > Rodentibacter)
Genes are placed on KEGG's reference pathway by orthology. The organism may not use every step.
Only part of this genome's gene assignments is listed here.

[Genes]
- speF (IHV77_06480): ornithine decarboxylase SpeF [K01581; EC 4.1.1.17]

The pathway described above: Efferocytosis - Rodentibacter haemolyticus
KEGG pathway rhae04148
Class: Cellular Processes > Transport and catabolism
